L-tryptophan degradation via kynurenine pathway in Pandoraea aquatica

Class: Amino-acid degradation. Proteins placed by automatic annotation (unreviewed entries).

Sub-pathway: L-kynurenine from L-tryptophan
Step 1 of 2: tryptophan 2,3-dioxygenase (EC 1.13.11.11). Genes: kynA (PAQ31011_03750, A0A5E4X8U8)
  L-tryptophan + O2 = N-formyl-L-kynurenine [RHEA:24536]
Step 2 of 2: arylformamidase (EC 3.5.1.9). Genes: kynB (PAQ31011_03748, A0A5E4X859)
  N-formyl-L-kynurenine + H2O = L-kynurenine + formate + H(+) [RHEA:13009]
